# Protein biosynthesis > aminoacyl-tRNA synthetase activities > phenylalanine-tRNA ligase heterodimer

Organism: Helianthus annuus
Source: MapMan bin assignment (PLAZA 5.0)

Protein biosynthesis > aminoacyl-tRNA synthetase activities > phenylalanine-tRNA ligase heterodimer > subunit alpha (2):
HanXRQChr14g0437911, HanXRQChr14g0446281

Protein biosynthesis > aminoacyl-tRNA synthetase activities > phenylalanine-tRNA ligase heterodimer > subunit beta (2):
- HanXRQChr09g0270121
- HanXRQChr03g0078721

Identifier: 17.2.16
Parent bin: Protein biosynthesis > aminoacyl-tRNA synthetase activities
Child terms with annotated genes: Protein biosynthesis > aminoacyl-tRNA synthetase activities > phenylalanine-tRNA ligase heterodimer > subunit alpha (2); Protein biosynthesis > aminoacyl-tRNA synthetase activities > phenylalanine-tRNA ligase heterodimer > subunit beta (2)
